Tricarboxylic acid cycle in Sharpea porci

Class: Carbohydrate metabolism. Proteins placed by automatic annotation (unreviewed entries).

Other members. Genes: FYJ79_01775 (A0A844FS96)
